Glycerol degradation via glycerol kinase pathway in Sphingomonas parapaucimobilis NBRC 15100

Class: Polyol metabolism. Proteins placed by automatic annotation (unreviewed entries).

Sub-pathway: sn-glycerol 3-phosphate from glycerol
Step 1 of 1: glycerol kinase (EC 2.7.1.30). Genes: glpK (SP5_095_00190, A0A0A1WBL5)
  glycerol + ATP = sn-glycerol 3-phosphate + ADP + H(+) [RHEA:21644]
